(R)-pantothenate biosynthesis in Mikania micrantha

Class: Cofactor biosynthesis. Proteins placed by automatic annotation (unreviewed entries).

Sub-pathway: (R)-pantoate from 3-methyl-2-oxobutanoate
Step 1 of 2: 3-methyl-2-oxobutanoate hydroxymethyltransferase (EC 2.1.2.11). Genes: E3N88_28779 (A0A5N6N0R7), E3N88_28787 (A0A5N6N1G1), E3N88_04331 (A0A5N6PV57)
  (6R)-5,10-methylene-5,6,7,8-tetrahydrofolate + 3-methyl-2-oxobutanoate + H2O = 2-dehydropantoate + (6S)-5,6,7,8-tetrahydrofolate [RHEA:11824]

Sub-pathway: (R)-pantothenate from (R)-pantoate and beta-alanine
Step 1 of 1: pantoate--beta-alanine ligase (AMP-forming) (EC 6.3.2.1). Genes: E3N88_36393 (A0A5N6M6D6)
  (R)-pantoate + beta-alanine + ATP = (R)-pantothenate + AMP + diphosphate + H(+) [RHEA:10912]
